PPP1R15B: predicted functional interactions
Reactome functional interaction network. Organism: Homo sapiens.

- PPP1R15B has a predicted functional interaction (classifier score) with UNK (0.91).